Lipoprotein biosynthesis (N-acyl transfer) in Kingella denitrificans ATCC 33394

Class: Protein modification. Proteins placed by automatic annotation (unreviewed entries).

Member: apolipoprotein N-acyltransferase (EC 2.3.1.269). Genes: lnt (HMPREF9098_2302, F0F2G7)
  N-terminal S-1,2-diacyl-sn-glyceryl-L-cysteinyl-[lipoprotein] + a glycerophospholipid = N-acyl-S-1,2-diacyl-sn-glyceryl-L-cysteinyl-[lipoprotein] + a 2-acyl-sn-glycero-3-phospholipid + H(+) [RHEA:48228]
